# Carbon fixation pathways in prokaryotes - Bradyrhizobium dasycarpae
KEGG pathway bdy00720
Organism: Bradyrhizobium dasycarpae (Prokaryotes > Bacteria > Alphaproteobacteria > Bradyrhizobium)
Projected from a reference pathway through KEGG orthologs, so not all of it need apply to this organism.
Only part of this genome's gene assignments is listed here.
Class: Metabolism > Energy metabolism

## Reactions
Acetyl-CoA => Malonyl-CoA. ATP + Acetyl-CoA + HCO3- <=> ADP + Orthophosphate + Malonyl-CoA (R00742, EC 6.4.1.2). Catalysed by acetyl-CoA carboxylase, biotin carboxylase subunit: accC (ACETMP_05305); acetyl-CoA carboxylase carboxyl transferase subunit beta: accD (ACETMP_24290).
Fumarate <=> (S)-Malate. (S)-Malate <=> Fumarate + H2O (R01082, EC 4.2.1.2). Catalysed by fumarate hydratase, class II: fumC (ACETMP_31185).
3-Methylfumaryl-CoA => (3S)-Citramalyl-CoA. 3-Methylfumaryl-CoA + H2O <=> (3S)-Citramalyl-CoA (R09282, EC 4.2.1.153). Catalysed by 3-methylfumaryl-CoA hydratase: ACETMP_17110.
Acetoacetyl-CoA => Acetyl-CoA. 2 Acetyl-CoA <=> CoA + Acetoacetyl-CoA (R00238, EC 2.3.1.9). Catalysed by acetyl-CoA C-acetyltransferase: ACETMP_10370.
Succinate => Succinyl-CoA. ATP + Succinate + CoA <=> ADP + Orthophosphate + Succinyl-CoA (R00405, EC 6.2.1.5). Catalysed by succinyl-CoA synthetase alpha subunit: sucD (ACETMP_22760); succinyl-CoA synthetase beta subunit: sucC (ACETMP_22770).
10-Formyltetrahydrofolate => 5,10-Methenyltetrahydrofolate. 5,10-Methenyltetrahydrofolate + H2O <=> 10-Formyltetrahydrofolate + H+ (R01655, EC 3.5.4.9). Catalysed by methylenetetrahydrofolate dehydrogenase (NADP+) / methenyltetrahydrofolate cyclohydrolase: folD (ACETMP_23280).
5,10-Methenyltetrahydrofolate => 5,10-Methylenetetrahydrofolate. 5,10-Methylenetetrahydrofolate + NADP+ <=> 5,10-Methenyltetrahydrofolate + NADPH (R01220, EC 1.5.1.5). Catalysed by methylenetetrahydrofolate dehydrogenase (NADP+) / methenyltetrahydrofolate cyclohydrolase: folD.
